A KEGG organism pathway
Organism: Pirellulimonas nuda (Prokaryotes > Bacteria > Planctomycetota > Pirellulimonas)
Derived from the reference map by orthology, which does not show that the pathway is active here.

## Reaction sequence 1 (genes listed for only part of it)
Step 1: Pyruvate => (R)-2-Methylmalate. Reaction R07399. No gene is listed for this step.
Step 2: (R)-2-Methylmalate <=> 2-Methylmaleate. (R)-2-Methylmalate <=> 2-Methylmaleate + H2O (R03896, EC 4.2.1.35). Catalysed by 3-isopropylmalate/(R)-2-methylmalate dehydratase large subunit: leuC (Pla175_10430); 3-isopropylmalate/(R)-2-methylmalate dehydratase small subunit: leuD (Pla175_10450).
Step 3: 2-Methylmaleate <=> D-erythro-3-Methylmalate. 2-Methylmaleate + H2O <=> D-erythro-3-Methylmalate (R03898, EC 4.2.1.35). Catalysed by 3-isopropylmalate/(R)-2-methylmalate dehydratase large subunit: leuC; 3-isopropylmalate/(R)-2-methylmalate dehydratase small subunit: leuD.
Step 4: D-erythro-3-Methylmalate <=> 2-Oxobutanoate. 2-Oxobutanoate + CO2 + NADH + H+ <=> D-erythro-3-Methylmalate + NAD+ (R00994, EC 1.1.1.85). Catalysed by 3-isopropylmalate dehydrogenase: ttuC' (Pla175_09460), leuB (Pla175_46100).

## Further reactions
- Pyruvate => (S)-2-Acetolactate. (S)-2-Acetolactate + CO2 <=> 2 Pyruvate (R00226, EC 2.2.1.6). Catalysed by acetolactate synthase I/II/III large subunit: ilvB (Pla175_00270), budB (Pla175_01210); acetolactate synthase I/III small subunit: ilvH (Pla175_05770).
- Itaconate <=> Itaconyl-CoA. ATP + Itaconate + CoA <=> ADP + Orthophosphate + Itaconyl-CoA (R02404, EC 6.2.1.5). Catalysed by succinyl-CoA synthetase alpha subunit: sucD_1 (Pla175_34210); succinyl-CoA synthetase beta subunit: sucC (Pla175_34190).

The pathway described above: C5-Branched dibasic acid metabolism - Pirellulimonas nuda
KEGG pathway pnd00660
Class: Metabolism > Carbohydrate metabolism
